One subsystem of EMBL GEMs Hymenobacter sedentarius DG5B, a genome-scale metabolic model of Hymenobacter sedentarius DG5B: 25 reactions and 24 genes.
The model file names no subsystems; reactions are grouped by the subsystem or pathway that their identifiers have in BiGG, VMH, KEGG or MetaCyc, so a group may be only a fragment of its pathway.

1. Adenylosuccinate synthase, EC 6.3.4.4
   L-Aspartate + GTP + IMP → N6-(1,2-Dicarboxyethyl)-AMP + GDP + 2 H+ + Phosphate  (cytosol)
   Genes: WP_068193348.1

2. Adenylsuccinate lyase, EC 4.3.2.2
   N6-(1,2-Dicarboxyethyl)-AMP ⇌ AMP + Fumarate  (cytosol)
   Genes: WP_068193374.1

3. Adenylosuccinate lyase, EC 4.3.2.2
   (S)-2-[5-Amino-1-(5-phospho-D-ribosyl)imidazole-4-carboxamido]succinate ⇌ 5-Amino-1-(5-Phospho-D-ribosyl)imidazole-4-carboxamide + Fumarate  (cytosol)
   Genes: WP_068193374.1

4. Phosphoribosylaminoimidazolecarboxamide formyltransferase, EC 2.1.2.3
   10-Formyltetrahydrofolate + 5-Amino-1-(5-Phospho-D-ribosyl)imidazole-4-carboxamide ⇌ 5-Formamido-1-(5-phospho-D-ribosyl)imidazole-4-carboxamide + 5,6,7,8-Tetrahydrofolate  (cytosol)
   Genes: WP_068188848.1

5. IMP cyclohydrolase, EC 3.5.4.10
   H2O + IMP ⇌ 5-Formamido-1-(5-phospho-D-ribosyl)imidazole-4-carboxamide  (cytosol)
   Genes: WP_068188848.1

6. Phosphoribosylglycinamide formyltransferase, EC 2.1.2.2
   10-Formyltetrahydrofolate + N1-(5-Phospho-D-ribosyl)glycinamide ⇌ N2-Formyl-N1-(5-phospho-D-ribosyl)glycinamide + H+ + 5,6,7,8-Tetrahydrofolate  (cytosol)
   Genes: WP_071886063.1

7. Phosphoribosylformylglycinamidine synthase, EC 6.3.5.3
   ATP + N2-Formyl-N1-(5-phospho-D-ribosyl)glycinamide + L-Glutamine + H2O → ADP + 2-(Formamido)-N1-(5-phospho-D-ribosyl)acetamidine + L-Glutamate + H+ + Phosphate  (cytosol)
   Genes: WP_068191988.1 and WP_082685270.1

8. Phosphoribosylaminoimidazole synthase, EC 6.3.3.1
   ATP + 2-(Formamido)-N1-(5-phospho-D-ribosyl)acetamidine → ADP + 5-amino-1-(5-phospho-D-ribosyl)imidazole + 2 H+ + Phosphate  (cytosol)
   Genes: WP_068191995.1

9. Phosphoribosylaminoimidazole carboxylase, EC 6.3.4.18
   5-amino-1-(5-phospho-D-ribosyl)imidazole + ATP + Bicarbonate → 5-phosphoribosyl-5-carboxyaminoimidazole + ADP + H+ + Phosphate  (cytosol)
   Genes: WP_068198189.1

10. Phosphoribosylaminoimidazole carboxylase (mutase rxn), EC 5.4.99.18
   5-amino-1-(5-phospho-D-ribosyl)imidazole-4-carboxylate ⇌ 5-phosphoribosyl-5-carboxyaminoimidazole  (cytosol)
   Genes: WP_068198191.1

11. Aspartate carbamoyltransferase, EC 2.1.3.2
   L-Aspartate + Carbamoyl phosphate → N-Carbamoyl-L-aspartate + H+ + Phosphate  (cytosol)
   Genes: WP_068197491.1 or WP_082684898.1

12. Dihydroorotase, EC 3.5.2.3
   (S)-Dihydroorotate + H2O ⇌ N-Carbamoyl-L-aspartate + H+  (cytosol)
   Genes: WP_068190192.1 or WP_068196113.1 or WP_068197491.1

13. CTP synthase (glutamine), EC 6.3.4.2
   ATP + L-Glutamine + H2O + UTP → ADP + CTP + L-Glutamate + 2 H+ + Phosphate  (cytosol)
   Genes: WP_068193050.1

14. Dihydoorotic acid dehydrogenase (quinone8)
   (S)-Dihydroorotate + Ubiquinone-8 → Orotate + Ubiquinol-8  (cytosol)
   Genes: WP_068198194.1

15. Orotate phosphoribosyltransferase, EC 2.4.2.10
   Orotidine 5'-phosphate + Diphosphate ⇌ Orotate + 5-Phospho-alpha-D-ribose 1-diphosphate  (cytosol)
   Genes: WP_068191987.1

16. Glutamine phosphoribosyldiphosphate amidotransferase, EC 2.4.2.14
   L-Glutamine + H2O + 5-Phospho-alpha-D-ribose 1-diphosphate → L-Glutamate + Diphosphate + 5-Phospho-beta-D-ribosylamine  (cytosol)
   Genes: WP_068191993.1

17. Phosphoribosylglycinamide synthase, EC 6.3.4.13
   ATP + Glycine + 5-Phospho-beta-D-ribosylamine ⇌ ADP + N1-(5-Phospho-D-ribosyl)glycinamide + H+ + Phosphate  (cytosol)
   Genes: WP_068191991.1

18. Dihydroorotic acid (menaquinone-8)
   (S)-Dihydroorotate + Menaquinone 8 → Menaquinol 8 + Orotate  (cytosol)
   Genes: WP_068198194.1

19. Dihydoorotic acid dehydrogenase  irreversible, EC 1.3.99.11
   (S)-Dihydroorotate + O2 → Hydrogen peroxide + Orotate  (cytosol)
   Genes: WP_068198194.1

20. IMP dehydrogenase, EC 1.1.1.205
   H2O + IMP + NAD+ → H+ + NADH + Xanthosine 5'-phosphate  (cytosol)
   Genes: WP_068191167.1

21. GMP synthase, EC 6.3.5.2
   ATP + Ammonium + Xanthosine 5'-phosphate → AMP + GMP + 2 H+ + Diphosphate  (cytosol)
   Genes: WP_068194069.1

22. Guanylate kinase  GMPdATP, EC 2.7.4.8
   DATP + GMP ⇌ DADP + GDP  (cytosol)
   Genes: WP_068191687.1

23. GMP synthase, EC 6.3.5.2
   ATP + L-Glutamine + H2O + Xanthosine 5'-phosphate → AMP + L-Glutamate + GMP + 2 H+ + Diphosphate  (cytosol)
   Genes: WP_068194066.1 or WP_068194069.1

24. Orotidine-5'-phosphate decarboxylase, EC 4.1.1.23
   H+ + Orotidine 5'-phosphate → CO2 + UMP  (cytosol)
   Genes: WP_068191986.1

25. Phosphoribosylaminoimidazolesuccinocarboxamide synthase, EC 6.3.2.6
   5-amino-1-(5-phospho-D-ribosyl)imidazole-4-carboxylate + L-Aspartate + ATP → (S)-2-[5-Amino-1-(5-phospho-D-ribosyl)imidazole-4-carboxamido]succinate + ADP + H+ + Phosphate  (cytosol)
   Genes: WP_071885848.1

Genes: WP_068193374.1, WP_068193348.1, WP_068188848.1, WP_068198189.1, WP_068198191.1, WP_068197491.1, WP_082684898.1, WP_068193050.1, WP_068198194.1, WP_068190192.1, WP_068196113.1, WP_071886063.1, WP_068191687.1, WP_068191993.1, WP_068194069.1, WP_068194066.1, WP_068191167.1, WP_068191986.1, WP_068191987.1, WP_068191991.1, WP_068191995.1, WP_071885848.1, WP_068191988.1, WP_082685270.1

Subsystem: Purine and Pyrimidine Biosynthesis